EMBL GEMs Vibrio ostreicida UCD KL16, a genome-scale metabolic model of Vibrio ostreicida UCD KL16: subsystems with one or two reactions
The model file names no subsystems; reactions are grouped by the subsystem or pathway that their identifiers have in BiGG, VMH, KEGG or MetaCyc, so a group may be only a fragment of its pathway.

Benzoate degradation
1. 3-oxoadipyl-CoA thiolase, EC 2.3.1.174
   Coenzyme A + 3-Oxoadipyl-CoA → Acetyl-CoA + Succinyl-CoA  (cytosol)
   Genes: WP_076590326.1

Urea cycle and metabolism of amino groups
1. 4-Aminobutyraldehyde:NAD+ oxidoreductase, EC 1.2.1.3
   4-Aminobutanal + H2O + Nicotinamide adenine dinucleotide phosphate → 4-Aminobutanoate + 2 H+ + Nicotinamide adenine dinucleotide phosphate - reduced  (cytosol)
   Genes: WP_076587797.1 or WP_076590117.1

Fatty Acid Degradation
1. Acyl-CoA dehydrogenase (butanoyl-CoA), EC 1.3.99.2
   Crotonoyl-CoA + H+ + Nicotinamide adenine dinucleotide - reduced → Butanoyl-CoA + Nicotinamide adenine dinucleotide  (cytosol)
   Genes: WP_076588799.1
2. Acyl-CoA dehydrogenase (hexanoyl-CoA), EC 1.3.1.44
   H+ + Trans-Hex-2-enoyl-CoA + Nicotinamide adenine dinucleotide - reduced → Hexanoyl-CoA (n-C6:0CoA) + Nicotinamide adenine dinucleotide  (cytosol)
   Genes: WP_076586536.1 or WP_076588799.1

Propanoate metabolism
1. Acetyl-CoA synthase (propionate), EC 6.2.1.17
   ATP + Coenzyme A + Propionate (n-C3:0) → AMP + Propanoyl-CoA + Diphosphate  (cytosol)
   Genes: WP_076589289.1 or WP_076590412.1

Coenzymes and prosthetic groups
1. 4 amino 5 hydroxymethyl 2 methylpyrimidine synthetase
   5-amino-1-(5-phospho-D-ribosyl)imidazole + H2O → 4-Amino-5-hydroxymethyl-2-methylpyrimidine + Glycolaldehyde + 0.5 O2 + Phosphate  (cytosol)

IMP Biosynthesis
1. Phosphoribosylaminoimidazole carboxylase, EC 4.1.1.21
   5-amino-1-(5-phospho-D-ribosyl)imidazole + CO2 ⇌ 5-amino-1-(5-phospho-D-ribosyl)imidazole-4-carboxylate + H+  (cytosol)
   Genes: WP_076590449.1 and WP_076590450.1

Redox Metabolism
1. Aldehyde dehydrogenase  formaldehyde  NAD, EC 1.2.1.46
   Formaldehyde + H2O + Nicotinamide adenine dinucleotide → Formate + 2 H+ + Nicotinamide adenine dinucleotide - reduced  (cytosol)
   Genes: WP_076585742.1

Sulfur metabolism
1. Aminoacetaldehyde oxidation
   Aminoacetaldehyde + H2O + Nicotinamide adenine dinucleotide → Glycine + 2 H+ + Nicotinamide adenine dinucleotide - reduced  (cytosol)
   Genes: WP_076587797.1 or WP_076590117.1
2. Sulfite reductase (NADPH2), EC 1.8.1.2
   5 H+ + 3 Nicotinamide adenine dinucleotide phosphate - reduced + Sulfite → 3 H2O + Hydrogen sulfide + 3 Nicotinamide adenine dinucleotide phosphate  (cytosol)
   Genes: WP_076589779.1 and WP_076589918.1

Glycine, serine and threonine metabolism
1. Betaine-aldehyde dehydrogenase, EC 1.2.1.8
   Betaine aldehyde + H2O + Nicotinamide adenine dinucleotide → Glycine betaine + 2 H+ + Nicotinamide adenine dinucleotide - reduced  (cytosol)
   Genes: WP_076590523.1

Alternate Carbon and Nitrogen source, Amines and Polyamines Metabolism
1. Betaine-aldehyde dehydrogenase, EC 1.2.1.8
   Betaine aldehyde + H2O + Nicotinamide adenine dinucleotide phosphate → Glycine betaine + 2 H+ + Nicotinamide adenine dinucleotide phosphate - reduced  (cytosol)
   Genes: WP_076590523.1

Aromatic Compound degradation
1. Benzaldehyde dehydrogenase, EC 1.2.1.29
   H2O + Nicotinamide adenine dinucleotide + Benzaldehyde → 2 H+ + Nicotinamide adenine dinucleotide - reduced + Benzoate  (cytosol)
   Genes: WP_076585742.1
2. VNDH 2, EC 1.2.1.64
   H2O + Nicotinamide adenine dinucleotide + 4-Hydroxybenzaldehyde → 4-Hydroxybenzoate + 2 H+ + Nicotinamide adenine dinucleotide - reduced  (cytosol)
   Genes: WP_076585742.1

Other Amino Acid Metabolism
1. Choline dehydrogenase, EC 1.1.1.1
   Choline + Nicotinamide adenine dinucleotide → Betaine aldehyde + H+ + Nicotinamide adenine dinucleotide - reduced  (cytosol)
   Genes: WP_076587274.1 or WP_076588890.1 or WP_076590524.1

Putative Transporters
1. Cyanate transport via proton symport
   Cyanate [extracellular space] + H+ [extracellular space] → Cyanate [cytosol] + H+ [cytosol]
   Genes: WP_076589062.1
2. 3-phenylpropionate transport via proton symport, reversible
   H+ [extracellular space] + Phenylpropanoate [extracellular space] ⇌ H+ [cytosol] + Phenylpropanoate [cytosol]
   Genes: WP_076589878.1

Pyrimidine metabolism
1. DCMP deaminase, EC 3.5.4.12
   DCMP + H+ + H2O ⇌ DUMP + Ammonium  (cytosol)
   Genes: WP_076589179.1
2. Nucleoside-triphosphatase (UTP), EC 3.6.1.5
   H2O + UTP → H+ + Phosphate + UDP  (cytosol)
   Genes: WP_076587984.1

Riboflavin metabolism
1. GTP cyclohydrolase II
   GTP + 3 H2O → Formate + 2 H+ + Diphosphate + 2 5 Diamino 6 hydroxy 4 5 phosphoribosylamino pyrimidine  (cytosol)
   Genes: WP_076586468.1 or WP_076589418.1 or WP_076590184.1
2. Diaminohydroxyphosphoribosylaminopyrimidine deaminase
   H+ + H2O + 2 5 Diamino 6 hydroxy 4 5 phosphoribosylamino pyrimidine → 5-Amino-6-(5'-phosphoribosylamino)uracil + Ammonium  (cytosol)
   Genes: WP_076586810.1

Tetrahydrobiopterin
1. 6,7-dihydropteridine reductase, EC 1.5.1.34
   H+ + Nicotinamide adenine dinucleotide - reduced + 6,7-Dihydrobiopterin → Nicotinamide adenine dinucleotide + Tetrahydrobiopterin  (cytosol)
   Genes: WP_076588413.1

Pyrimidine catabolism
1. Dihydrouracil dehydrogenase (NADP), EC 1.3.1.2
   5,6-dihydrouracil + Nicotinamide adenine dinucleotide phosphate ⇌ H+ + Nicotinamide adenine dinucleotide phosphate - reduced + Uracil  (cytosol)
   Genes: WP_076585282.1

Fatty acid activation
1. Fatty acid  CoA ligase  hexadecanoate, EC 6.2.1.3
   ATP + Coenzyme A + Hexadecanoate (n-C16:0) → AMP + Palmitoyl-CoA (n-C16:0CoA) + Diphosphate  (cytosol)
   Genes: WP_076589954.1

Phosphate and sulfur
1. FMN dependent monooxygenase  taurine
   O2 + Taurine + Flavin mononucleotide reduced → FMN + H+ + H2O + Sulfite + Aminoacetaldehyde  (cytosol)
2. Sulfite reductase  NADPH2, EC 1.8.1.2
   4 H+ + 3 Nicotinamide adenine dinucleotide phosphate - reduced + Sulfite → 3 H2O + Hydrogen sulfide + 3 Nicotinamide adenine dinucleotide phosphate  (cytosol)
   Genes: WP_076590489.1

Iron uptake and metabolism
1. Flavodoxin reductase (NADPH)
   2 Flavodoxin semi oxidized + Nicotinamide adenine dinucleotide phosphate - reduced → 2 Flavodoxin reduced + H+ + Nicotinamide adenine dinucleotide phosphate  (cytosol)
   Genes: (WP_076585643.1 and WP_076589630.1) or (WP_076586129.1 and WP_076589630.1)

Membrane bioenergetics
1. FMN reductase  NADPH dependent
   FMN + H+ + Nicotinamide adenine dinucleotide phosphate - reduced → Nicotinamide adenine dinucleotide phosphate + Flavin mononucleotide reduced  (cytosol)
   Genes: WP_076588435.1

Central Metabolism
1. Glycerol-3-phosphate dehydrogenase (FAD), EC 1.1.99.5
   Flavin adenine dinucleotide oxidized + Glycerol 3-phosphate → Dihydroxyacetone phosphate + Flavin adenine dinucleotide reduced  (cytosol)
   Genes: WP_076588783.1
2. Inositol 2-dehydrogenase, EC 1.1.1.18
   Myo-Inositol + Nicotinamide adenine dinucleotide → H+ + Nicotinamide adenine dinucleotide - reduced + 2-Inosose  (cytosol)
   Genes: WP_076589170.1

Glyoxylate and dicarboxylate metabolism
1. Glycolate oxidase, EC 1.1.3.15
   Glycolate + O2 → Glyoxylate + Hydrogen peroxide  (cytosol)
   Genes: WP_076589350.1
2. Glyoxylate oxidase
   Glyoxylate + H2O + Nicotinamide adenine dinucleotide → 2 H+ + Nicotinamide adenine dinucleotide - reduced + Oxalate  (cytosol)
   Genes: WP_076585742.1 or WP_076587797.1 or WP_076590117.1

Calvin cycle/Pentose phosphate pathway
1. Glyoxalase I; Ni-dependent, EC 4.4.1.5
   (R)-S-Lactoylglutathione ⇌ Reduced glutathione + Methylglyoxal  (cytosol)
   Genes: WP_076587505.1

Glutathione metabolism
1. Glutathione peridoxase, EC 1.11.1.9
   2 Reduced glutathione + Hydrogen peroxide → Oxidized glutathione + 2 H2O  (cytosol)
   Genes: WP_076589760.1

Butanoate metabolism
1. HCO3 equilibration reaction, EC 4.2.1.1
   CO2 + H2O ⇌ H+ + Bicarbonate  (cytosol)
   Genes: WP_076586148.1 (can also be spontaneous)

Terpenoid backbone biosynthesis
1. Hydroxymethylglutaryl-CoA lyase, EC 4.1.3.4
   Hydroxymethylglutaryl CoA → Acetoacetate + Acetyl-CoA  (cytosol)
   Genes: WP_076588804.1

Nucleotide Metabolism
1. 5-Methylcytosine aminohydrolase, EC 3.5.4.1
   H+ + H2O + 5-Methylcytosine ⇌ Ammonium + Thymine  (cytosol)
   Genes: WP_076585672.1

Polyprenyl Metabolism
1. 2C-methyl-D-erythritol 2,4 cyclodiphosphate dehydratase
   2-C-methyl-D-erythritol 2,4-cyclodiphosphate + H+ → 1-hydroxy-2-methyl-2-(E)-butenyl 4-diphosphate + H2O  (cytosol)
   Genes: WP_076585805.1

Inositol phosphate metabolism
1. Myo Inositol 1 phosphate synthase, EC 5.5.1.4
   D-Glucose 6-phosphate → 1D-myo-Inositol 1-phosphate  (cytosol)

Channel-type facilitator
1. Nitrite transport, extracellular
   Nitrite [cytosol] → Nitrite [extracellular space]
   Genes: WP_076587096.1

Other
1. Ammomnium proton dissociation
   H+ + Ammonia ⇌ Ammonium  (cytosol)
   Genes: none (spontaneous)

Biomass and maintenance functions
1. Nucleoside-triphosphatase (ATP), EC 3.6.4.9
   ATP + H2O → ADP + H+ + Phosphate  (cytosol)
   Genes: WP_076585928.1 or WP_076586233.1 or WP_076587984.1 or WP_076590614.1
2. ATP maintenance requirement, EC 3.6.1.15, 3.6.1.3, 3.6.1.5
   ATP + H2O → ADP + H+ + Phosphate  (cytosol)
   Genes: none (spontaneous)

Nitrite metabolism
1. NTRARz
   Nitrate + Reduced thioredoxin → H2O + Nitrite + Oxidized thioredoxin  (cytosol)
   Genes: WP_004747907.1

Photorespiration/Glyoxylate Degredation
1. Oxalate decarboxylase, EC 4.1.1.2
   H+ + Oxalate → CO2 + Formate  (cytosol)
   Genes: WP_076589217.1

TCA cycle
1. Pyruvate carboxylase, EC 6.4.1.1
   ATP + Bicarbonate + Pyruvate → ADP + H+ + Oxaloacetate + Phosphate  (cytosol)
   Genes: WP_076587179.1

Homogentisate Pathway
1. L-Phenylalanine,tetrahydrobiopterin:oxygen oxidoreductase (4-hydroxylating) Phenylalanine, tyrosine and tryptophan biosynthesis EC:1.14.16.1
   O2 + L-Phenylalanine + Tetrahydrobiopterin → H2O + L-Tyrosine + 6,7-Dihydrobiopterin  (cytosol)
   Genes: WP_076590440.1

Respiration
1. Polyphosphate kinase
   ATP + Diphosphate → ADP + Inorganic triphosphate  (cytosol)
   Genes: WP_076585834.1 or WP_076585844.1
2. Polyphosphate kinase
   ATP + Phosphate → ADP + Diphosphate  (cytosol)
   Genes: WP_076585834.1 or WP_076585844.1

Alanine, aspartate and glutamate metabolism
1. Serine-pyruvate aminotransferase, EC 2.6.1.51
   Pyruvate + L-Serine ⇌ L-Alanine + Hydroxypyruvate  (cytosol)
   Genes: WP_076589450.1

Oxidoreduction of electron transfer metabolites
1. Succinyl-coA reductase (NADPH), EC 1.2.1.76
   H+ + Nicotinamide adenine dinucleotide phosphate - reduced + Succinyl-CoA ⇌ Coenzyme A + Nicotinamide adenine dinucleotide phosphate + Succinic semialdehyde  (cytosol)
   Genes: WP_076589267.1

SUCC transport
1. Succinate transport via ABC system
   ATP [cytosol] + H2O [cytosol] + Succinate [extracellular space] → ADP [cytosol] + H+ [cytosol] + Phosphate [cytosol] + Succinate [cytosol]
   Genes: WP_076585330.1

Cofactor and Prosthetic Group Metabolism
1. Hydrogen peroxide reductase (thioredoxin), EC 1.11.1.16
   Hydrogen peroxide + Reduced thioredoxin → 2 H2O + Oxidized thioredoxin  (cytosol)
   Genes: (WP_076587521.1 and WP_076590289.1) or (WP_076587521.1 and WP_076590347.1)

Nucleotide interconversion
1. TMDSf, EC 2.1.1.45
   DUMP + Reduced FMN + 5,10-Methylenetetrahydrofolate → DTMP + FMN + 5,6,7,8-Tetrahydrofolate  (cytosol)

Tryptophan metabolism
1. Tryptophan transaminase, EC 2.6.1.27
   2-Oxoglutarate + L-Tryptophan ⇌ L-Glutamate + Indolepyruvate  (cytosol)
   Genes: WP_076589175.1 or WP_076590180.1